Oxidative phosphorylation in Cellulomonas algicola

Class: Energy metabolism. Proteins placed by automatic annotation (unreviewed entries).

Member: cytochrome-c oxidase (EC 7.1.1.9). Genes: ctaD1 (CTKZ_15370, A0A401UZD7)
  4 Fe(II)-[cytochrome c] + O2 + 8 H(+)(in) = 4 Fe(III)-[cytochrome c] + 2 H2O + 4 H(+)(out) [RHEA:11436]
